Ligand: LRRC4B
Organism: Sus scrofa

Receptors in cell-cell communication lists:
PTPRD: listed by ConnectomeDB2025; inferred from the human pair; PMID 20139422, 23345436
PTPRF: listed by ConnectomeDB2025; inferred from the human pair; PMID 19252495, 20139422, 23345436
PTPRS: listed by ConnectomeDB2025; inferred from the human pair; PMID 20139422, 23345436, 29934346